Nitrogen metabolism in Pseudomonas aeruginosa 2 1 26
Subsystem of AGORA2 Pseudomonas aeruginosa 2 1 26, a genome-scale metabolic model of Pseudomonas aeruginosa 2 1 26, version 2.01. It holds 5 reactions and 4 genes.
Reactions are grouped by the subsystem they have in other AGORA2 strains.

1. Cyanate C-N-lyase (CYNTCNL)
   Cyanate + H+ + Bicarbonate <=> Carbamate + CO2  (cytoplasm)
   Genes: HMPREF1030_RS30125

2. Nitrogen:(NAD) oxidoreductase (N2O-forming) (N2OFO), EC 1.7.2.4
   H+ + Nitrous oxide + NADH => H2O + Nitrogen + NAD+  (cytoplasm)
   Genes: HMPREF1030_RS11440

3. Cytochrome cd1 nitrite reductase (EC:1.7.2.1) (NIR)
   Ferricytochrome c + H2O + Nitric oxide <=> Ferrocytochrome C + 2 H+ + Nitrite  (cytoplasm)
   Genes: HMPREF1030_RS25755

4. nitric oxide dioxygenase (NODOx), EC 1.14.12.17
   NADH + 2 Nitric oxide + 2 O2 => H+ + NAD+ + 2 Nitrate  (cytoplasm)
   Genes: HMPREF1030_RS15265

5. nitric oxide dioxygenase (NODOy), EC 1.14.12.17
   NADPH + 2 Nitric oxide + 2 O2 => H+ + NADP+ + 2 Nitrate  (cytoplasm)
   Genes: HMPREF1030_RS15265